Organism: Zoysia japonica ssp. nagirizaki
Source: MapMan bin assignment (PLAZA 5.0)

Genes assigned to this bin (1):
- Zjn_sc00009.1.g03410.1.sm.mkhc

MapMan bin: Lipid metabolism > sphingolipid biosynthesis > ceramide glucosyltransferase (GCS)
Identifier: 5.4.12
Parent bin: Lipid metabolism > sphingolipid biosynthesis
